Organism: Asparagus officinalis
Source: MapMan bin assignment (PLAZA 5.0)

Genes assigned to this bin (2):
- evm.TU.AsparagusV1_04.787.V1.1
- evm.TU.AsparagusV1_10.321.V1.1

MapMan bin: Cellular respiration > tricarboxylic acid cycle > mitochondrial NAD-dependent malic enzyme
Identifier: 2.3.9
Parent bin: Cellular respiration > tricarboxylic acid cycle
